L-glutamine biosynthesis I

Organism: Dioscorea rotundata
Source: DrotundataCyc enzyme list, placed on PMN pathways by enzyme name (computationally predicted pathway/genome database)

Identifier: GLNSYN-PWY
Synonyms: L-glutamine - L-glutamate pathway
Pathway class: Ammonia Assimilation; L-glutamine Biosynthesis
Part of: ammonia assimilation cycle I
Linked pathways: L-glutamate -> L-glutamate Biosynthesis
Evidence in the reference record: experimental

Summary (from the reference record of this pathway):
In addition to be a building block for protein synthesis, glutamine, along with glutamate, asparagine, and aspartate are used to transport nitrogen through out the plant, and they represent 70% total free amino acids in Arabidopsis. Nitrogen is first assimilated from the soil into glutamine and glutamate via glutamine synthetase and glutamate synthase, and later into aspartate and asparagine via aspartate aminotransferase and asparagine synthetase. Plants have two types of glutamine synthetase isoenzymes: one located in the cytosol (GS1) and the other in the chloroplast (GS2). The Arabidopsis GS1 is encoded by a small family of five genes, whereas GS2 is encoded by a single gene. GS1 is the major form of glutamine synthetase detected in the root. In leaves, both GS1 and GS2 are abundant. GS1 is induced by sucrose. GS2 is induced by light (indeed phytochrome) and sucrose. The sucrose-inductions of GS1 and GS2 are at both mRNA and enzyme activity levels. In contrast, amino acids (aspartate, asparagine, glutamate and glutamine) were shown to have an antagonistic effect on the sucrose-induction of GS1 and GS2. Thus, the metabolic regulation of GS1 and GS2 in plant is controlled by the relative ratio of carbon versus nitrogen[PMID 10482686].

Reaction steps:
1. ammonium + L-glutamate + ATP => H+ + L-glutamine + ADP + phosphate (EC 6.3.1.2; GLUTAMINESYN-RXN)
   enzyme: glutamine synthetase, encoded by DRNTG_34555, DRNTG_15784, DRNTG_20172, DRNTG_21161, DRNTG_28629, DRNTG_07411

Genes (6): DRNTG_34555, DRNTG_15784, DRNTG_20172, DRNTG_21161, DRNTG_28629, DRNTG_07411
